Organism: Thermomonospora umbrina. Proteins placed by automatic annotation (unreviewed entries).

Member: purine-nucleoside phosphorylase (EC 2.4.2.1). Genes: DFJ69_3775 (A0A3D9SUX2)
  a purine 2'-deoxy-D-ribonucleoside + phosphate = a purine nucleobase + 2-deoxy-alpha-D-ribose 1-phosphate [RHEA:36431]

Pathway: purine nucleoside salvage (purine metabolism) in Thermomonospora umbrina.
